Organism: Microbacterium bovistercoris. Proteins placed by automatic annotation (unreviewed entries).

Member: phosphoenolpyruvate carboxykinase (GTP) (EC 4.1.1.32). Genes: pckG (DY023_01625, A0A371NXY7)
  oxaloacetate + GTP = phosphoenolpyruvate + GDP + CO2 [RHEA:10388]
Member: fructose-bisphosphatase (EC 3.1.3.11). Genes: glpX (DY023_03450, A0A371NYD5)
  beta-D-fructose 1,6-bisphosphate + H2O = beta-D-fructose 6-phosphate + phosphate [RHEA:11064]
Member: pyruvate, water dikinase (EC 2.7.9.2). Genes: DY023_17260 (A0A371NPD2)
  pyruvate + ATP + H2O = phosphoenolpyruvate + AMP + phosphate + 2 H(+) [RHEA:11364]
Member: glucose-6-phosphate isomerase (EC 5.3.1.9). Genes: pgi (DY023_15080, A0A371NPX6)
  alpha-D-glucose 6-phosphate = beta-D-fructose 6-phosphate [RHEA:11816]
Member: triose-phosphate isomerase (EC 5.3.1.1). Genes: tpiA (DY023_14120, A0A371NQW8)
  D-glyceraldehyde 3-phosphate = dihydroxyacetone phosphate [RHEA:18585]
Member: pyruvate carboxylase (EC 6.4.1.1). Genes: DY023_14495 (A0A371NSI8)
  hydrogencarbonate + pyruvate + ATP = oxaloacetate + ADP + phosphate + H(+) [RHEA:20844]

Pathway: gluconeogenesis (carbohydrate biosynthesis) in Microbacterium bovistercoris.
